Thymidylate biosynthesis in Pseudomonas putida KT2440

Genome GCF_000007565.2 (Gammaproteobacteria); 5 of 7 orthologous groups present.

- NrdD, Anaerobic ribonucleoside-triphosphate reductase (COG1328; EC 1.1.98.6): PP_RS06110 (WP_010952332.1, 959 aa)
  a ribonucleoside 5'-triphosphate + formate + H(+) = a 2'-deoxyribonucleoside 5'-triphosphate + CO2 + H2O
- Dcd, dCTP deaminase (COG0717; EC 3.5.4.13): PP_RS05725 (WP_003254920.1, 188 aa)
  dCTP + H2O + H(+) = dUTP + NH4(+)
- Dut, dUTP pyrophosphatase (dUTPase) (COG0756; EC 3.6.1.23): PP_RS27550 (WP_010955791.1, 151 aa)
  dUTP + H2O = dUMP + diphosphate + H(+)
- ThyA, Thymidylate synthase (COG0207; EC 2.1.1.45): PP_RS26790 (WP_010955677.1, 323 aa)
  dUMP + (6R)-5,10-methylene-5,6,7,8-tetrahydrofolate = 7,8-dihydrofolate + dTMP
- Tmk, Thymidylate kinase (COG0125; EC 2.7.4.9): PP_RS09885 (WP_256591200.1, 122 aa), PP_RS17520 (WP_010954238.1, 205 aa)
  dTMP + ATP = dTDP + ADP
Not found in this genome: Dut2 (COG4508), ThyX (COG1351)
